Organism: Actinomadura harenae. Proteins placed by automatic annotation (unreviewed entries).

Sub-pathway: L-alanine and anthranilate from L-kynurenine
Step 1 of 1: kynureninase (EC 3.7.1.3). Genes: kynU (EBO15_18625, A0A3M2LYZ1)
  3-hydroxy-L-kynurenine + H2O = 3-hydroxyanthranilate + L-alanine + H(+) [RHEA:25143]
  L-kynurenine + H2O = anthranilate + L-alanine + H(+) [RHEA:16813]

Pathway: L-kynurenine degradation (amino-acid degradation) in Actinomadura harenae.
